Organism: Tessaracoccus oleiagri. Proteins placed by automatic annotation (unreviewed entries).

Other members. Genes: efp (SAMN04488242_2532, A0A1G9MCP1)

Pathway: polypeptide chain elongation (protein biosynthesis) in Tessaracoccus oleiagri.
